EMBL GEMs Pseudomonas taeanensis MS 3: Glycolysis / Gluconeogenesis
Organism: Pseudomonas taeanensis MS 3
14 reactions and 28 genes.
The model file names no subsystems; reactions are grouped by the subsystem or pathway that their identifiers have in BiGG, VMH, KEGG or MetaCyc, so a group may be only a fragment of its pathway.

reaction | equation | compartment | EC | gene rule | PMID
ALCD2y: Alcohol dehydrogenase (ethanol, NADP) | Ethanol + NADP+ <=> Acetaldehyde + H+ + NADPH | cytosol | 1.1.1.1, 1.1.1.184, 1.1.1.2 | WP_025164296.1 or WP_025165191.1 or WP_025165778.1 or WP_025167594.1 | -
ENO: Enolase | D-Glycerate 2-phosphate <=> H2O + Phosphoenolpyruvate | cytosol | 4.2.1.11 | WP_025165222.1 or WP_025166509.1 | -
PYK: Pyruvate kinase | ADP + H+ + Phosphoenolpyruvate => ATP + Pyruvate | cytosol | 2.7.1.40 | WP_025164220.1 or WP_025165631.1 or WP_025166510.1 or WP_025166736.1 | -
PDH: Pyruvate dehydrogenase | CoA + NAD+ + Pyruvate => Acetyl-CoA + CO2 + NADH | cytosol | 2.3.1.12 | (WP_025164253.1 and WP_025164254.1 and WP_025166391.1) or (WP_025164253.1 and WP_025164254.1 and WP_025167153.1) | -
PPS: Phosphoenolpyruvate synthase | ATP + H2O + Pyruvate => AMP + 2 H+ + Phosphoenolpyruvate + Phosphate | cytosol | 2.7.9.2 | WP_025165800.1 | -
FBA: Fructose-bisphosphate aldolase | D-Fructose 1,6-bisphosphate <=> Dihydroxyacetone phosphate + Glyceraldehyde 3-phosphate | cytosol | 4.1.2.13 | WP_025163374.1 | -
TPI: Triose-phosphate isomerase | Dihydroxyacetone phosphate <=> Glyceraldehyde 3-phosphate | cytosol | 5.3.1.1 | WP_025164691.1 | -
GAPD: Glyceraldehyde-3-phosphate dehydrogenase | Glyceraldehyde 3-phosphate + NAD+ + Phosphate <=> 3-Phospho-D-glyceroyl phosphate + H+ + NADH | cytosol | 1.2.1.59 | WP_025165902.1 or WP_025166521.1 or WP_025167387.1 | -
PGK: Phosphoglycerate kinase | 3-Phospho-D-glycerate + ATP <=> 3-Phospho-D-glyceroyl phosphate + ADP | cytosol | 2.7.2.3 | WP_025163377.1 | -
FBP: Fructose-bisphosphatase | D-Fructose 1,6-bisphosphate + H2O => D-Fructose 6-phosphate + Phosphate | cytosol | 3.1.3.11 | WP_025164166.1 | -
PGI: Glucose-6-phosphate isomerase | D-Glucose 6-phosphate <=> D-Fructose 6-phosphate | cytosol | 5.3.1.9 | WP_025164709.1 | -
GCCc: Glycine-cleavage complex | NAD+ + Dihydrolipolprotein => H+ + NADH + Lipoylprotein | cytosol | 1.8.1.4 | WP_025164537.1 | -
HEX1: Hexokinase (D-glucose:ATP) | ATP + D-Glucose => ADP + D-Glucose 6-phosphate + H+ | cytosol | 2.7.1.2 | WP_025166519.1 | -
PGM: Phosphoglycerate mutase | D-Glycerate 2-phosphate <=> 3-Phospho-D-glycerate | cytosol | 5.4.2.12 | WP_025164136.1 or WP_025166507.1 or WP_025167223.1 | -

Genes: WP_025164296.1, WP_025165191.1, WP_025165778.1, WP_025167594.1, WP_025165222.1, WP_025166509.1, WP_025163374.1, WP_025164166.1, WP_025165902.1, WP_025166521.1, WP_025167387.1, WP_025164537.1, WP_025166519.1, WP_025164253.1, WP_025164254.1, WP_025166391.1, WP_025167153.1, WP_025164709.1, WP_025163377.1, WP_025164136.1, WP_025166507.1, WP_025167223.1, WP_025165800.1, WP_025164220.1, WP_025165631.1, WP_025166510.1, WP_025166736.1, WP_025164691.1